Pathway: Thiamine metabolism - Paenibacillus terrae
KEGG pathway pta00730
Organism: Paenibacillus terrae (Prokaryotes > Bacteria > Bacilli > Paenibacillus)
The steps and any description are KEGG's general ones. This genome's genes are matched to them by orthology.
Class: Metabolism > Metabolism of cofactors and vitamins

Thiamine salvage pathway, HMP/HET => TMP (module M00899, complete in this genome)
(1) 5-(2-Hydroxyethyl)-4-methylthiazole => 4-Methyl-5-(2-phosphooxyethyl)thiazole. ATP + 5-(2-Hydroxyethyl)-4-methylthiazole <=> ADP + 4-Methyl-5-(2-phosphooxyethyl)thiazole (R04448, EC 2.7.1.50). Catalysed by hydroxyethylthiazole kinase: HPL003_00380.
(2) New starting compound: 4-Amino-5-hydroxymethyl-2-methylpyrimidine => 4-Amino-2-methyl-5-(phosphooxymethyl)pyrimidine. ATP + 4-Amino-5-hydroxymethyl-2-methylpyrimidine <=> ADP + 4-Amino-2-methyl-5-(phosphooxymethyl)pyrimidine (R03471, EC 2.7.1.49). Catalysed by hydroxymethylpyrimidine/phosphomethylpyrimidine kinase: HPL003_00385.
(3) 4-Amino-2-methyl-5-(phosphooxymethyl)pyrimidine => 4-Amino-5-hydroxymethyl-2-methylpyrimidine diphosphate. ATP + 4-Amino-2-methyl-5-(phosphooxymethyl)pyrimidine <=> ADP + 4-Amino-5-hydroxymethyl-2-methylpyrimidine diphosphate (R04509, EC 2.7.4.7). Catalysed by hydroxymethylpyrimidine/phosphomethylpyrimidine kinase: HPL003_00385.
(4) 4-Amino-5-hydroxymethyl-2-methylpyrimidine diphosphate + 4-Methyl-5-(2-phosphooxyethyl)thiazole => Thiamin monophosphate. 4-Amino-5-hydroxymethyl-2-methylpyrimidine diphosphate + 4-Methyl-5-(2-phosphooxyethyl)thiazole <=> Diphosphate + Thiamin monophosphate (R03223, EC 2.5.1.3). Catalysed by thiamine-phosphate pyrophosphorylase: thiE (HPL003_00390).

Thiamine biosynthesis, prokaryotes, AIR (+ DXP/tyrosine) => TMP/TPP (module M00127, partly present)
(1) Sulfur-carrier protein => Adenylyl-[sulfur-carrier protein]. Sulfur-carrier protein + ATP <=> Adenylyl-[sulfur-carrier protein] + Diphosphate (R07459, EC 2.7.7.73). Catalysed by sulfur carrier protein ThiS adenylyltransferase: HPL003_25965.
(2) Adenylyl-[sulfur-carrier protein] => Thiocarboxy-[sulfur-carrier protein]. [Enzyme]-S-sulfanylcysteine + Adenylyl-[sulfur-carrier protein] + Reduced acceptor <=> AMP + Thiocarboxy-[sulfur-carrier protein] + [Enzyme]-cysteine + Acceptor (R07461, EC 2.8.1.4). Catalysed by tRNA uracil 4-sulfurtransferase: HPL003_25320.
(3) New starting compound: L-Tyrosine => Iminoglycine. L-Tyrosine + S-Adenosyl-L-methionine + Reduced acceptor <=> Iminoglycine + 4-Cresol + 5'-Deoxyadenosine + L-Methionine + Acceptor (R10246, EC 4.1.99.19). Catalysed by 2-iminoacetate synthase: thiH (HPL003_23070).
(4) 1-Deoxy-D-xylulose 5-phosphate + Iminoglycine + Thiocarboxy-[sulfur-carrier protein] => 2-[(2R,5Z)-2-Carboxy-4-methylthiazol-5(2H)-ylidene]ethyl phosphate. 1-Deoxy-D-xylulose 5-phosphate + Iminoglycine + Thiocarboxy-[sulfur-carrier protein] <=> 2-[(2R,5Z)-2-Carboxy-4-methylthiazol-5(2H)-ylidene]ethyl phosphate + Sulfur-carrier protein + 2 H2O (R10247, EC 2.8.1.10). Catalysed by thiazole synthase: thiG (HPL003_20240).
(5) 2-[(2R,5Z)-2-Carboxy-4-methylthiazol-5(2H)-ylidene]ethyl phosphate <=> 2-(2-Carboxy-4-methylthiazol-5-yl)ethyl phosphate (R09977, EC 5.3.99.10). Catalysed by thiazole tautomerase (transcriptional regulator TenI): HPL003_20225.
(6) New starting compound: Aminoimidazole ribotide => 4-Amino-2-methyl-5-(phosphooxymethyl)pyrimidine. Aminoimidazole ribotide + S-Adenosyl-L-methionine <=> 4-Amino-2-methyl-5-(phosphooxymethyl)pyrimidine + 5'-Deoxyadenosine + L-Methionine + Formate + CO (R03472, EC 4.1.99.17). Catalysed by phosphomethylpyrimidine synthase: HPL003_11495.
(7) 4-Amino-2-methyl-5-(phosphooxymethyl)pyrimidine => 4-Amino-5-hydroxymethyl-2-methylpyrimidine diphosphate. Reaction R04509 (HPL003_00385), as in step 3 of module M00899.
(8) 4-Amino-5-hydroxymethyl-2-methylpyrimidine diphosphate + 2-(2-Carboxy-4-methylthiazol-5-yl)ethyl phosphate => Thiamin monophosphate. 4-Amino-5-hydroxymethyl-2-methylpyrimidine diphosphate + 2-(2-Carboxy-4-methylthiazol-5-yl)ethyl phosphate <=> Thiamin monophosphate + Diphosphate + CO2 (R10712, EC 2.5.1.3). Catalysed by thiamine-phosphate pyrophosphorylase: thiE.
(9) Thiamin monophosphate => Thiamin diphosphate. Reaction R00617. No gene is listed for this step.

Further reactions
  Glycine => Iminoglycine. Glycine + Oxygen <=> Iminoglycine + Hydrogen peroxide (R07463, EC 1.4.3.19). Catalysed by glycine oxidase: HPL003_20230.
  Thiamin monophosphate => Thiamine. Thiamin monophosphate + H2O <=> Thiamine + Orthophosphate (R02135, EC 3.1.3.1, 3.1.3.100). Catalysed by alkaline phosphatase: HPL003_15115, HPL003_23080; ribosome biogenesis GTPase / thiamine phosphate phosphatase: HPL003_18665, HPL003_24420.
  Thiamine => Thiamin diphosphate. ATP + Thiamine <=> AMP + Thiamin diphosphate (R00619, EC 2.7.6.2). Catalysed by thiamine pyrophosphokinase: HPL003_20260.
  Thiamin diphosphate => Thiamin monophosphate. Thiamin diphosphate + H2O <=> Thiamin monophosphate + Orthophosphate (R00615, EC 3.6.1.-). Catalysed by ribosome biogenesis GTPase / thiamine phosphate phosphatase: HPL003_18665, HPL003_24420.
  Thiamin diphosphate => Thiamin triphosphate. Thiamin diphosphate + ADP <=> Thiamin triphosphate + AMP (R11319, EC 2.7.4.3). Catalysed by adenylate kinase: HPL003_03795.
  Thiamine => 4-Amino-5-hydroxymethyl-2-methylpyrimidine + 5-(2-Hydroxyethyl)-4-methylthiazole. Thiamine + H2O <=> 4-Amino-5-hydroxymethyl-2-methylpyrimidine + 5-(2-Hydroxyethyl)-4-methylthiazole + H+ (R02133, EC 3.5.99.2). Catalysed by thiaminase (transcriptional activator TenA): HPL003_00375.
  4-Amino-5-aminomethyl-2-methylpyrimidine => 4-Amino-5-hydroxymethyl-2-methylpyrimidine. 4-Amino-5-aminomethyl-2-methylpyrimidine + H2O <=> 4-Amino-5-hydroxymethyl-2-methylpyrimidine + Ammonia (R09993, EC 3.5.99.2). Catalysed by thiaminase (transcriptional activator TenA): HPL003_00375.
  D-Glyceraldehyde 3-phosphate + Pyruvate => 1-Deoxy-D-xylulose 5-phosphate. Pyruvate + D-Glyceraldehyde 3-phosphate <=> 1-Deoxy-D-xylulose 5-phosphate + CO2 (R05636, EC 2.2.1.7). Catalysed by 1-deoxy-D-xylulose-5-phosphate synthase: HPL003_24050.
  [Enzyme]-cysteine + L-Cysteine => [Enzyme]-S-sulfanylcysteine. [Enzyme]-cysteine + L-Cysteine <=> [Enzyme]-S-sulfanylcysteine + L-Alanine (R07460, EC 2.8.1.7). Catalysed by cysteine desulfurase: HPL003_22840, HPL003_27750, HPL003_25325.

Modules complete in this genome
  Thiamine salvage pathway, HMP/HET => TMP (M00899)
